Organism: Temnothorax curvispinosus. Proteins placed by automatic annotation (unreviewed entries).

Other members. Genes: LOC112455258 (A0A6J1PUC9)

Pathway: GMP biosynthesis (purine metabolism) in Temnothorax curvispinosus.
